Organism: Perca flavescens. Proteins placed by automatic annotation (unreviewed entries).

Member: 2-methoxy-6-polyprenyl-1,4-benzoquinol methylase (EC 2.1.1.201). Genes: COQ5 (EPR50_G00054310, A0A484DC55)
  a 2-methoxy-6-(all-trans-polyprenyl)benzene-1,4-diol + S-adenosyl-L-methionine = a 5-methoxy-2-methyl-3-(all-trans-polyprenyl)benzene-1,4-diol + S-adenosyl-L-homocysteine + H(+) [RHEA:28286]
Member: 3-demethylubiquinol 3-O-methyltransferase (EC 2.1.1.64); polyprenyldihydroxybenzoate methyltransferase (EC 2.1.1.114). Genes: COQ3 (EPR50_G00070860, A0A484DAY6)
  a 3-demethylubiquinol + S-adenosyl-L-methionine = a ubiquinol + S-adenosyl-L-homocysteine + H(+) [RHEA:44380]
  a 3-demethylubiquinone + S-adenosyl-L-methionine = a ubiquinone + S-adenosyl-L-homocysteine [RHEA:81215]
  a 3,4-dihydroxy-5-(all-trans-polyprenyl)benzoate + S-adenosyl-L-methionine = a 4-hydroxy-3-methoxy-5-(all-trans-polyprenyl)benzoate + S-adenosyl-L-homocysteine + H(+) [RHEA:44452]
Member: 4-hydroxybenzoate polyprenyltransferase (EC 2.5.1.39). Genes: COQ2 (EPR50_G00053580, A0A484DCZ7)
  an all-trans-polyprenyl diphosphate + 4-hydroxybenzoate = a 4-hydroxy-3-(all-trans-polyprenyl)benzoate + diphosphate [RHEA:44504]
  all-trans-decaprenyl diphosphate + 4-hydroxybenzoate = 4-hydroxy-3-(all-trans-decaprenyl)benzoate + diphosphate [RHEA:44564]
  all-trans-nonaprenyl diphosphate + 4-hydroxybenzoate = 4-hydroxy-3-(all-trans-nonaprenyl)benzoate + diphosphate [RHEA:17709]
Member: 4-hydroxybenzoate polyprenyltransferase (EC 2.5.1.39). Genes: EPR50_G00079600 (A0A484D6A7)
  all-trans-decaprenyl diphosphate + 4-hydroxybenzoate = 4-hydroxy-3-(all-trans-decaprenyl)benzoate + diphosphate [RHEA:44564]
  menadiol + (2E,6E,10E)-geranylgeranyl diphosphate = menaquinol-4 + diphosphate [RHEA:74083]
Member: 3-demethoxyubiquinol 3-hydroxylase (EC 1.14.99.60). Genes: COQ7 (EPR50_G00019980, A0A484DML0)
  a 5-methoxy-2-methyl-3-(all-trans-polyprenyl)benzene-1,4-diol + AH2 + O2 = a 3-demethylubiquinol + A + H2O [RHEA:50908]
Member: 4-hydroxy-3-methoxy-5-polyprenylbenzoate decarboxylase (EC 4.1.1.130). Genes: COQ4 (EPR50_G00169480, A0A484CE01)
  a 4-hydroxy-3-methoxy-5-(all-trans-polyprenyl)benzoate + H(+) = a 2-methoxy-6-(all-trans-polyprenyl)phenol + CO2 [RHEA:81179]
Member: 4-hydroxy-3-polyprenylbenzoate 5-hydroxylase (EC 1.14.15.45); 2-methoxy-6-polyprenylphenol 4-hydroxylase (EC 1.14.15.46). Genes: COQ6 (EPR50_G00204070, A0A484CCM4)
  a 4-hydroxy-3-(all-trans-polyprenyl)benzoate + 2 reduced [2Fe-2S]-[ferredoxin] + O2 + 2 H(+) = a 3,4-dihydroxy-5-(all-trans-polyprenyl)benzoate + 2 oxidized [2Fe-2S]-[ferredoxin] + H2O [RHEA:81195]
  a 2-methoxy-6-(all-trans-polyprenyl)phenol + 2 reduced [2Fe-2S]-[ferredoxin] + O2 + 2 H(+) = a 2-methoxy-6-(all-trans-polyprenyl)benzene-1,4-diol + 2 oxidized [2Fe-2S]-[ferredoxin] + H2O [RHEA:81183]
Other members. Genes: EPR50_G00186840 (A0A484C8G9), EPR50_G00082770 (A0A484D1N3)

Pathway: ubiquinone biosynthesis (cofactor biosynthesis) in Perca flavescens.
